Organism: Dianthus caryophyllus
Source: CarnationCyc enzyme list, placed on PMN pathways by enzyme name (computationally predicted pathway/genome database)

Reaction steps:
1. β-D-fructofuranose 6-phosphate <=> α-D-glucose 6-phosphate (EC 5.3.1.9)
   enzyme: glucose-6-phosphate isomerase, encoded by DCA39057, DCA3332, DCA14905
2. D-glucopyranose 6-phosphate <=> α-D-glucopyranose 1-phosphate (EC 5.4.2.2)
   enzyme: phosphoglucomutase, encoded by DCA29770, DCA55513, DCA55824, DCA12576, DCA1265, DCA48520
3. H+ + α-D-glucopyranose 1-phosphate + ATP => ADP-α-D-glucose + diphosphate (EC 2.7.7.27)
   enzyme: glucose-1-phosphate adenylyltransferase, encoded by DCA4328, DCA51097, DCA61514, DCA20402, DCA31144, DCA34043, DCA16300
4. ADP-α-D-glucose + a (1→4)-α-D-glucan => ADP + a (1→4)-α-D-glucan (EC 2.4.1.21)
   enzyme: glycogen synthase, encoded by DCA35149, DCA37190, DCA25423, DCA18499, DCA54564, DCA44531, DCA26738, DCA52375, DCA11677, DCA9201, DCA9364, DCA24146
5. a (1→4)-α-D-glucan => a (1,6)-α-D-glucosyl-(1,4)-α-glucan (EC 2.4.1.18)
   enzyme: 1,4-alpha-glucan branching enzyme, encoded by DCA36168, DCA19818, DCA57828, DCA42034, DCA33644, DCA48629
6. n (1,6)-α-D-glucosyl-(1,4)-α-glucan + n H2O => n maltooligosaccharide + n (1,6)-α-D-glucosyl-(1,4)-α-glucan (EC 3.2.1.68)
   enzyme: Isoamylase, encoded by DCA28088, DCA42947
7. n (1,6)-α-D-glucosyl-(1,4)-α-glucan => n amylopectin (location: chloroplast stroma)
   no enzyme is linked to this step in the database
8. ADP-α-D-glucose + n (1→4)-α-D-glucan => ADP + n α-amylose (EC 2.4.1.242)
   no enzyme is linked to this step in the database
   follows step 4
9. n α-amylose => n amylopectin (EC 2.4.1.18)
   no enzyme is linked to this step in the database
10. n amylopectin + α-amylose => n starch
   no enzyme is linked to this step in the database
   follows step 8, 7

Genes (36): DCA39057, DCA3332, DCA14905, DCA29770, DCA55513, DCA55824, DCA12576, DCA1265, DCA48520, DCA4328, DCA51097, DCA61514, DCA20402, DCA31144, DCA34043, DCA16300, DCA35149, DCA37190, DCA25423, DCA18499, DCA54564, DCA44531, DCA26738, DCA52375, DCA11677, DCA9201, DCA9364, DCA24146, DCA36168, DCA19818, DCA57828, DCA42034, DCA33644, DCA48629, DCA28088, DCA42947

Pathway name: starch biosynthesis

Identifier: PWY-622
Pathway class: Glycogen and Starch Biosynthesis
Part of: superpathway of sucrose and starch metabolism I (non-photosynthetic tissue)
Linked pathways: 3-phospho-D-glycerate -> Calvin-Benson-Bassham cycle; β-D-fructofuranose 6-phosphate -> Calvin-Benson-Bassham cycle; starch -> starch degradation II
Expected taxonomic range: Rhodophyta; Cyanobacteriota; Viridiplantae
Evidence in the reference record: experimental
References: PMID 10929100, 18400487, 23393426, 18815382, 11208806, 21185717, 12239416

Summary (from the reference record of this pathway):
General Background Glycogen and starch, megadalton-sized glucose polymers, are the major reservoir of readily available energy and carbon compounds in most living organisms, ranging from archaea, eubacteria and yeasts, up to higher eukaryotes including plants and animals. Only parasites seem to lack enzymes for the metabolism of these compounds [PMID 12175798]. The linkages between the glucose units in glycogen are comprised of approximately 90% α-1,4 linkages, with the remainder being α-1,6 branch glucosyl linkages. The average chain length is about 12 to 14 glucose units. T he structure of starch in higher plants differs from that of glycogen in animals and bacteria in that amylopectin, a major component of starch, has a highly organized structure designated as tandem-cluster structure, in which the structural unit clusters are tandem-linked to form amylopectin molecules. The tandem-cluster structure of amylopectin is considered to be synthesized by concerted reactions catalyzed by three classes of enzymes, i.e. starch synthase, starch branching enzyme and starch debranching enzyme, each of which is composed of multiple isozymes having different contribution to the cluster structure. In contrast, it is generally accepted that glycogen can be synthesized by a single form of glycogen synthase and glycogen branching enzyme in animals and bacteria. Glycogen and starch synthases are classified in two large and distinct famillies: the mammalian and yeast enzymes utilize UDP-α-D-glucose as the glucosyl group donor (see glycogen biosynthesis), while bacterial and plant enzymes prefer ADP-α-D-glucose (see glycogen biosynthesis I (from ADP-D-Glucose) and starch biosynthesis). It has been reported that cyanobacteria synthesize glycogen while red algae produce floridean-starch with structure that is intermediate between starch and glycogen, and that green algae accumulate amylopectin-like polysaccharides. However, some cyanobacteria have distinct α-polyglucans (which were designated as semi-amylopectin), making them a transition point between glycogen and starch biosynthesis [PMID 15695453]. About This Pathway Starch is an α-glucan. Its counter part in animals is glycogen. There are two types of starch: amylose and amylopectin. Amylose contains up to several thousand α-glucosyl units linked almost exclusively in α(1->4) linkage with very few branches of α(1->6) linkage. Amylose accounts for 30% of starch. Amylopectin, on the other hand is a much more branched molecule and contains up to several million glucosyl residues. Amylopectin accounts for 70% of starch. Starch is synthesized in plastids, including chloroplasts in photosynthetic tissues and amyloplasts in non-photosynthetic tissues such as seeds, roots, and tubers. Starch synthesized in chloroplasts of photosynthetic tissues is degraded to hexoses during the dark period. The derived hexoses are exported to the cytosol and used in sucrose synthesis. But the majority of hexoses derived from starch degradation are converted to triose phosphate which is then transported to the cytosol for sucrose synthesis. Sucrose can be readily transported to non-photosynthetic tissues to support plant growth or for starch synthesis in amyloplasts. The starch biosynthesis pathway depicted here includes both chloroplast and amyloplast pathways. The starting point for chloroplast pathway is fructose-6-phosphate, a product of photosynthetic carbon fixation. The starting point for amyloplast pathway is glucose-1-phosphate, a product of sucrose degradation. Studies from potato, pea, and maize indicate that glucose-6-phosphate, in addition to glucose-1-phosphate, can be imported into the amyloplast and can serve as the starting point for starch biosynthesis [PMID 10929100].
